A KEGG organism pathway
Organism: Geomonas subterranea (Prokaryotes > Bacteria > Thermodesulfobacteriota > Geomonas)
Genes are placed on KEGG's reference pathway by orthology. The organism may not use every step.

Reaction sequence 1:
1) L-Glutamate => N-Acetyl-L-glutamate. Acetyl-CoA + L-Glutamate <=> CoA + N-Acetyl-L-glutamate (R00259, EC 2.3.1.1). Catalysed by amino-acid N-acetyltransferase: KP001_06635; glutamate N-acetyltransferase / amino-acid N-acetyltransferase: argJ (KP001_02660).
2) N-Acetyl-L-glutamate => N-Acetyl-L-glutamate 5-phosphate. ATP + N-Acetyl-L-glutamate <=> ADP + N-Acetyl-L-glutamate 5-phosphate (R02649, EC 2.7.2.8). Catalysed by acetylglutamate kinase: argB (KP001_18865).
3) N-Acetyl-L-glutamate 5-phosphate => N-Acetyl-L-glutamate 5-semialdehyde. N-Acetyl-L-glutamate 5-semialdehyde + Orthophosphate + NADP+ <=> N-Acetyl-L-glutamate 5-phosphate + NADPH + H+ (R03443, EC 1.2.1.38). Catalysed by N-acetyl-gamma-glutamyl-phosphate reductase: argC (KP001_20535).
4) N-Acetyl-L-glutamate 5-semialdehyde => N-Acetylornithine. N-Acetylornithine + 2-Oxoglutarate <=> N-Acetyl-L-glutamate 5-semialdehyde + L-Glutamate (R02283, EC 2.6.1.11). Catalysed by acetylornithine/N-succinyldiaminopimelate aminotransferase: KP001_09130, KP001_18860.
5) N-Acetylornithine => L-Ornithine. N-Acetylornithine + H2O <=> Acetate + L-Ornithine (R00669, EC 3.5.1.16). Catalysed by acetylornithine deacetylase: KP001_10790. Alternatively: N-Acetylornithine + L-Glutamate <=> L-Ornithine + N-Acetyl-L-glutamate (R02282, EC 2.3.1.35). Catalysed by glutamate N-acetyltransferase / amino-acid N-acetyltransferase: argJ.

Reaction sequence 2:
1) Carbamoyl phosphate + L-Ornithine => L-Citrulline. Carbamoyl phosphate + L-Ornithine <=> Orthophosphate + L-Citrulline (R01398, EC 2.1.3.3). Catalysed by ornithine carbamoyltransferase: argF (KP001_18855).
2) L-Citrulline + L-Aspartate => N-(L-Arginino)succinate. ATP + L-Citrulline + L-Aspartate <=> AMP + Diphosphate + N-(L-Arginino)succinate (R01954, EC 6.3.4.5). Catalysed by argininosuccinate synthase: KP001_18840.
3) N-(L-Arginino)succinate => L-Arginine + Fumarate. N-(L-Arginino)succinate <=> Fumarate + L-Arginine (R01086, EC 4.3.2.1). Catalysed by argininosuccinate lyase: argH (KP001_18825).

Reaction sequence 3 (genes listed for only part of it):
1) Ammonia => L-Glutamine. ATP + L-Glutamate + Ammonia <=> ADP + Orthophosphate + L-Glutamine (R00253, EC 6.3.1.2). Catalysed by glutamine synthetase: glnA (KP001_10225), KP001_10235.
2) L-Glutamine => Carbamoyl phosphate. 2 ATP + L-Glutamine + HCO3- + H2O <=> 2 ADP + Orthophosphate + L-Glutamate + Carbamoyl phosphate (R00575, EC 6.3.5.5). Catalysed by carbamoyl-phosphate synthase large subunit: carB (KP001_04040); carbamoyl-phosphate synthase small subunit: carA (KP001_04030).
3) Carbamoyl phosphate => L-Citrulline. Reaction R01398 (argF), as in step 1 of reaction sequence 2.
4) L-Citrulline => N-(L-Arginino)succinate. Reaction R01954 (KP001_18840), as in step 2 of reaction sequence 2.
5) N-(L-Arginino)succinate => L-Arginine. Reaction R01086 (argH), as in step 3 of reaction sequence 2.
6) L-Arginine => CO2 + Ammonia. Reaction R13308. No gene is listed for this step.

Further reactions:
* N-Acetyl-L-citrulline => L-Citrulline. N-Acetyl-L-citrulline + H2O <=> Acetate + L-Citrulline (R09107, EC 3.5.1.16). Catalysed by acetylornithine deacetylase: KP001_10790.
* L-Arginine => L-Ornithine + Urea. L-Arginine + H2O <=> L-Ornithine + Urea (R00551, EC 3.5.3.1). Catalysed by arginase: rocF (KP001_03955).
* L-Glutamate <=> Ammonia. L-Glutamate + NAD+ + H2O <=> 2-Oxoglutarate + Ammonia + NADH + H+ (R00243, EC 1.4.1.2, 1.4.1.3). Catalysed by glutamate dehydrogenase (NAD(P)+): KP001_13970; glutamate dehydrogenase: KP001_06125, KP001_01325, KP001_08615.
* Ammonia <=> Carbamoyl phosphate. ATP + Ammonia + HCO3- <=> ADP + Carbamoyl phosphate + H2O (R00150, EC 2.7.2.2). Catalysed by carbamate kinase: arcC (KP001_09095).
* L-Glutamate <=> Ammonia. L-Glutamate + NADP+ + H2O <=> 2-Oxoglutarate + Ammonia + NADPH + H+ (R00248, EC 1.4.1.3, 1.4.1.4). Catalysed by glutamate dehydrogenase (NAD(P)+): KP001_13970; glutamate dehydrogenase (NADP+): gdhA (KP001_15610).
* L-Glutamine => Ammonia. L-Glutamine + H2O <=> L-Glutamate + Ammonia (R00256, EC 3.5.1.2, 6.3.5.5). Catalysed by carbamoyl-phosphate synthase large subunit: carB; carbamoyl-phosphate synthase small subunit: carA; phosphoribosylformylglycinamidine synthase subunit PurQ / glutaminase: KP001_04600.
* 2-Oxoglutarate => L-Glutamate. L-Aspartate + 2-Oxoglutarate <=> Oxaloacetate + L-Glutamate (R00355, EC 2.6.1.1). Catalysed by aspartate aminotransferase: KP001_11300.

Name of this pathway: Arginine biosynthesis - Geomonas subterranea
KEGG pathway gsub00220
Class: Metabolism > Amino acid metabolism

Modules complete in this genome:
* Ornithine biosynthesis, glutamate => ornithine (M00028)
* Arginine biosynthesis, ornithine => arginine (M00844)
